S-adenosylmethioninamine biosynthesis in Channa argus

Class: Amine and polyamine biosynthesis. Proteins placed by automatic annotation (unreviewed entries).

Sub-pathway: S-adenosylmethioninamine from S-adenosyl-L-methionine
Step 1 of 1: adenosylmethionine decarboxylase (EC 4.1.1.50). Genes: EXN66_Car018160 (A0A6G1QIU5)
  S-adenosyl-L-methionine + H(+) = S-adenosyl 3-(methylsulfanyl)propylamine + CO2 [RHEA:15981]
